Tricarboxylic acid cycle in Coniosporium apollinis CBS 100218

Class: Carbohydrate metabolism. Proteins placed by automatic annotation (unreviewed entries).

Sub-pathway: succinate from succinyl-CoA (ligase route)
Step 1 of 1: succinate--CoA ligase (ADP-forming) (EC 6.2.1.5). Genes: W97_04122 (R7YSR9), W97_05198 (R7YW97)
  succinate + ATP + CoA = succinyl-CoA + ADP + phosphate [RHEA:17661]

Sub-pathway: fumarate from succinate (eukaryal route)
Step 1 of 1: succinate dehydrogenase (EC 1.3.5.1). Genes: W97_03416 (R7YRC3), W97_05976 (R7YXR2)
  a quinone + succinate = fumarate + a quinol [RHEA:40523]
